Organism: Parastagonospora nodorum SN15. Proteins placed by automatic annotation (unreviewed entries).

Sub-pathway: CDP-diacylglycerol from sn-glycerol 3-phosphate
Step 3 of 3: phosphatidate cytidylyltransferase (EC 2.7.7.41). Genes: JI435_133660 (A0A7U2NPQ8)
  a 1,2-diacyl-sn-glycero-3-phosphate + CTP + H(+) = a CDP-1,2-diacyl-sn-glycerol + diphosphate [RHEA:16229]

Not placed at a step:
Other members. Genes: JI435_063250 (A0A7U2F9H8)

Pathway: CDP-diacylglycerol biosynthesis (phospholipid metabolism) in Parastagonospora nodorum SN15.
